Riboflavin biosynthesis in Komagataeibacter sucrofermentans

Class: Cofactor biosynthesis. Proteins placed by automatic annotation (unreviewed entries).

Sub-pathway: 2-hydroxy-3-oxobutyl phosphate from D-ribulose 5-phosphate
Step 1 of 1: 3,4-dihydroxy-2-butanone-4-phosphate synthase (EC 4.1.99.12); GTP cyclohydrolase II (EC 3.5.4.25). Genes: ribA (CFR77_06025, A0A318QQJ4)
  D-ribulose 5-phosphate = (2S)-2-hydroxy-3-oxobutyl phosphate + formate + H(+) [RHEA:18457]
  GTP + 4 H2O = 2,5-diamino-6-hydroxy-4-(5-phosphoribosylamino)-pyrimidine + formate + 2 phosphate + 3 H(+) [RHEA:23704]

Sub-pathway: riboflavin from 2-hydroxy-3-oxobutyl phosphate and 5-amino-6-(D-ribitylamino)uracil
Step 1 of 2: 6,7-dimethyl-8-ribityllumazine synthase (EC 2.5.1.78). Genes: ribH (CFR77_06030, A0A318QJ80)
  (2S)-2-hydroxy-3-oxobutyl phosphate + 5-amino-6-(D-ribitylamino)uracil = 6,7-dimethyl-8-(1-D-ribityl)lumazine + phosphate + 2 H2O + H(+) [RHEA:26152]

Not placed at a step:
Other members. Genes: ribD (CFR77_06015, A0A318QJU3)
